alpha-Linolenic acid metabolism in Vibrio cidicii
Subsystem of 414765.3 (emmamglass/ProbioticsAndWomensHealth), a genome-scale metabolic model of Vibrio cidicii. It holds 3 reactions and 2 genes.
The model file names no subsystems; reactions are grouped by the subsystem or pathway that their identifiers have in BiGG, VMH, KEGG or MetaCyc, so a group may be only a fragment of its pathway.
The model names genes by KEGG entries, such as vvy:VV0028. These are probably homologs, not this organism's own genes.

reaction | equation | compartment | EC | gene rule | PMID
rxn07689_c: rxn07689 | (+)-7-Isojasmonic acid CoA + Acetyl-CoA <-> 3-Oxo-OPC4-CoA + CoA | cytosol | 2.3.1.16 | vvy:VV0028 or vex:VEA_002856 | -
rxn07681_c: rxn07681 | OPC6-CoA + Acetyl-CoA <-> 3-Oxo-OPC8-CoA + CoA | cytosol | 2.3.1.16 | vvy:VV0028 or vex:VEA_002856 | -
rxn07685_c: rxn07685 | OPC4-CoA + Acetyl-CoA <-> 3-Oxo-OPC6-CoA + CoA | cytosol | 2.3.1.16 | vvy:VV0028 or vex:VEA_002856 | -

Genes: vvy:VV0028, vex:VEA_002856